L-isoleucine biosynthesis in Actinacidiphila alni

Class: Amino-acid biosynthesis. Proteins placed by automatic annotation (unreviewed entries).

Sub-pathway: 2-oxobutanoate from pyruvate
Step 1 of 3: (R)-citramalate synthase (EC 2.3.3.21). Genes: SAMN05216251_11824 (A0A1I2JHG2)
  pyruvate + acetyl-CoA + H2O = (3R)-citramalate + CoA + H(+) [RHEA:19045]

Sub-pathway: L-isoleucine from 2-oxobutanoate
Step 1 of 4: acetolactate synthase (EC 2.2.1.6). Genes: SAMN05216251_11852 (A0A1I2JNL7), SAMN05216251_11853 (A0A1I2JNM7)
  2 pyruvate + H(+) = (2S)-2-acetolactate + CO2 [RHEA:25249]
Step 2 of 4: ketol-acid reductoisomerase (NADP(+)) (EC 1.1.1.86); ketol-acid reductoisomerase [NAD(P)(+)] (EC 1.1.1.383). Genes: ilvC (SAMN05216251_11851, A0A1I2JHH8)
  (2R)-2,3-dihydroxy-3-methylbutanoate + NADP(+) = (2S)-2-acetolactate + NADPH + H(+) [RHEA:22068]
  (2R,3R)-2,3-dihydroxy-3-methylpentanoate + NADP(+) = (S)-2-ethyl-2-hydroxy-3-oxobutanoate + NADPH + H(+) [RHEA:13493]
Step 3 of 4: dihydroxy-acid dehydratase (EC 4.2.1.9). Genes: ilvD (SAMN05216251_1425, A0A1I2MRP7)
  (2R)-2,3-dihydroxy-3-methylbutanoate = 3-methyl-2-oxobutanoate + H2O [RHEA:24809]
  (2R,3R)-2,3-dihydroxy-3-methylpentanoate = (S)-3-methyl-2-oxopentanoate + H2O [RHEA:27694]
Step 4 of 4: branched-chain-amino-acid transaminase (EC 2.6.1.42). Genes: SAMN05216251_11844 (A0A1I2JNF1)
  L-isoleucine + 2-oxoglutarate = (S)-3-methyl-2-oxopentanoate + L-glutamate [RHEA:24801]
  L-valine + 2-oxoglutarate = 3-methyl-2-oxobutanoate + L-glutamate [RHEA:24813]
  L-leucine + 2-oxoglutarate = 4-methyl-2-oxopentanoate + L-glutamate [RHEA:18321]
